Organism: Saccharothrix carnea. Proteins placed by automatic annotation (unreviewed entries).

Sub-pathway: N(2)-acetyl-L-ornithine from L-glutamate
Step 1 of 4: amino-acid N-acetyltransferase (EC 2.3.1.1); glutamate N-acetyltransferase (EC 2.3.1.35). Genes: argJ (B0I31_12711, A0A2P8HGB0)
  L-glutamate + acetyl-CoA = N-acetyl-L-glutamate + CoA + H(+) [RHEA:24292]
  N(2)-acetyl-L-ornithine + L-glutamate = N-acetyl-L-glutamate + L-ornithine [RHEA:15349]
Step 2 of 4: acetylglutamate kinase (EC 2.7.2.8). Genes: argB (B0I31_12710, A0A2P8HG94)
  N-acetyl-L-glutamate + ATP = N-acetyl-L-glutamyl 5-phosphate + ADP [RHEA:14629]
Step 3 of 4: N-acetyl-gamma-glutamyl-phosphate reductase (EC 1.2.1.38). Genes: argC (B0I31_12712, A0A2P8HG92)
  N-acetyl-L-glutamate 5-semialdehyde + phosphate + NADP(+) = N-acetyl-L-glutamyl 5-phosphate + NADPH + H(+) [RHEA:21588]
Step 4 of 4: acetylornithine transaminase (EC 2.6.1.11). Genes: argD (B0I31_1279, A0A2P8HG79)
  N(2)-acetyl-L-ornithine + 2-oxoglutarate = N-acetyl-L-glutamate 5-semialdehyde + L-glutamate [RHEA:18049]

Sub-pathway: carbamoyl phosphate from bicarbonate
Step 1 of 1: carbamoyl-phosphate synthase (glutamine-hydrolyzing) (EC 6.3.5.5). Genes: carA (B0I31_11639, A0A2P8I0J8), carA (B0I31_1102, A0A2P8I370)
  hydrogencarbonate + L-glutamine + 2 ATP + H2O = carbamoyl phosphate + L-glutamate + 2 ADP + phosphate + 2 H(+) [RHEA:18633]
  L-glutamine + H2O = L-glutamate + NH4(+) [RHEA:15889]
Step 1 of 1: carbamoyl-phosphate synthase (glutamine-hydrolyzing) (EC 6.3.5.5); carbamoyl-phosphate synthase (ammonia) (EC 6.3.4.16). Genes: carB (B0I31_11638, A0A2P8I0I3)
  hydrogencarbonate + L-glutamine + 2 ATP + H2O = carbamoyl phosphate + L-glutamate + 2 ADP + phosphate + 2 H(+) [RHEA:18633]
  hydrogencarbonate + NH4(+) + 2 ATP = carbamoyl phosphate + 2 ADP + phosphate + 2 H(+) [RHEA:18029]

Sub-pathway: L-arginine from L-ornithine and carbamoyl phosphate
Step 2 of 3: argininosuccinate synthase (EC 6.3.4.5). Genes: argG (B0I31_109192, A0A2P8I4K6)
  L-citrulline + L-aspartate + ATP = 2-(N(omega)-L-arginino)succinate + AMP + diphosphate + H(+) [RHEA:10932]
Step 3 of 3: argininosuccinate lyase (EC 4.3.2.1). Genes: argH (B0I31_1275, A0A2P8HG76)
  2-(N(omega)-L-arginino)succinate = fumarate + L-arginine [RHEA:24020]

Not placed at a step:
Other members. Genes: B0I31_1276 (A0A2P8HG84), argR (B0I31_1277, A0A2P8HGB2)

Pathway: L-arginine biosynthesis (amino-acid biosynthesis) in Saccharothrix carnea.
